Alpha-ribazole biosynthesis in Ottowia oryzae

Class: Nucleoside biosynthesis. Proteins placed by automatic annotation (unreviewed entries).

Sub-pathway: alpha-ribazole from 5,6-dimethylbenzimidazole
Step 1 of 2: nicotinate-nucleotide--dimethylbenzimidazole phosphoribosyltransferase (EC 2.4.2.21). Genes: cobT (C6570_09755, A0A2S0MF76)
  5,6-dimethylbenzimidazole + nicotinate beta-D-ribonucleotide = alpha-ribazole 5'-phosphate + nicotinate + H(+) [RHEA:11196]
